# Ubiquinone and other terpenoid-quinone biosynthesis - Bacillaceae bacterium IKA-2
KEGG pathway bbam00130
Organism: Bacillaceae bacterium IKA-2 (Prokaryotes > Bacteria > Bacilli > unclassified Bacillaceae)
The steps and any description are KEGG's general ones. This genome's genes are matched to them by orthology.
Only part of this genome's gene assignments is listed here.
Class: Metabolism > Metabolism of cofactors and vitamins

Menaquinone biosynthesis, modified futalosine pathway (module M00931, partly present):
1. Chorismate => 3-[(1-Carboxyvinyl)oxy]benzoate. Reaction R10666.
2. 3-[(1-Carboxyvinyl)oxy]benzoate => 6-Amino-6-deoxyfutalosine. S-Adenosyl-L-methionine + 3-[(1-Carboxyvinyl)oxy]benzoate + H2O <=> 6-Amino-6-deoxyfutalosine + L-Methionine + HCO3- (R10667, EC 2.5.1.120). Catalysed by aminodeoxyfutalosine synthase: mqnE (RJD24_18290).
3. 6-Amino-6-deoxyfutalosine => Dehypoxanthine futalosine. Reaction R10668.
4. Dehypoxanthine futalosine => Cyclic dehypoxanthine futalosine. Dehypoxanthine futalosine + S-Adenosyl-L-methionine <=> Cyclic dehypoxanthine futalosine + 5'-Deoxyadenosine + L-Methionine (R08588, EC 1.21.98.1). Catalysed by cyclic dehypoxanthinyl futalosine synthase: mqnC (RJD24_16390).
5. Cyclic dehypoxanthine futalosine => 1,4-Dihydroxy-6-naphthoate. Cyclic dehypoxanthine futalosine <=> 1,4-Dihydroxy-6-naphthoate + Glycerone (R08589, EC 4.1.99.29). Catalysed by 5,8-dihydroxy-2-naphthoate synthase: RJD24_20690.

Further reactions:
- Phylloquinone => Phylloquinol. Phylloquinone + NADH + H+ <=> Phylloquinol + NAD+ (R03816, EC 1.6.5.2). Catalysed by NAD(P)H dehydrogenase (quinone): wrbA (RJD24_11390).
- Menaquinone => Menaquinol. Menaquinone + H+ + NADH <=> Menaquinol + NAD+ (R02964, EC 1.6.5.2). Catalysed by NAD(P)H dehydrogenase (quinone): wrbA.
